Anaplerotic Reactions in Halomonas saccharevitans CGMCC 1 6493
Subsystem of EMBL GEMs Halomonas saccharevitans CGMCC 1 6493, a genome-scale metabolic model of Halomonas saccharevitans CGMCC 1 6493. It holds 7 reactions and 8 genes.
The model file names no subsystems; reactions are grouped by the subsystem or pathway that their identifiers have in BiGG, VMH, KEGG or MetaCyc, so a group may be only a fragment of its pathway.

1. Isocitrate lyase (ICL), EC 4.1.3.1
   Isocitrate → Glyoxylate + Succinate  (cytosol)
   Genes: WP_089847845.1

2. Malate synthase (MALS), EC 2.3.3.9
   Acetyl-CoA + Glyoxylate + H2O → CoA + H+ + L-Malate  (cytosol)
   Genes: WP_089847705.1

3. Malic enzyme (NAD) (ME1), EC 1.1.1.39
   L-Malate + NAD+ → CO2 + NADH + Pyruvate  (cytosol)
   Genes: WP_089848484.1 or WP_089850230.1

4. Inorganic diphosphatase (PPA), EC 3.6.1.1
   H2O + Diphosphate → H+ + 2 Phosphate  (cytosol)
   Genes: WP_089848334.1 or WP_089849731.1

5. Inorganic triphosphatase (PPA2), EC 3.6.1.25
   H2O + Inorganic triphosphate → H+ + Phosphate + Diphosphate  (cytosol)
   Genes: WP_089848334.1

6. Phosphoenolpyruvate carboxylase (PPC), EC 4.1.1.31
   CO2 + H2O + Phosphoenolpyruvate → H+ + Oxaloacetate + Phosphate  (cytosol)
   Genes: WP_089846278.1

7. Phosphoenolpyruvate carboxykinase (PPCK), EC 4.1.1.49
   ATP + Oxaloacetate → ADP + CO2 + Phosphoenolpyruvate  (cytosol)
   Genes: WP_089848446.1

Genes: WP_089847845.1, WP_089847705.1, WP_089848484.1, WP_089850230.1, WP_089848334.1, WP_089849731.1, WP_089846278.1, WP_089848446.1